# Biotin metabolism - Cereibacter sphaeroides KD131
KEGG pathway rsk00780
Organism: Cereibacter sphaeroides KD131 (Prokaryotes > Bacteria > Alphaproteobacteria > Cereibacter)
Genes are placed on KEGG's reference pathway by orthology. The organism may not use every step.
Class: Metabolism > Metabolism of cofactors and vitamins

Pimeloyl-ACP biosynthesis, BioC-BioH pathway, malonyl-ACP => pimeloyl-ACP (module M00572, partly present)
1. Malonyl-[acyl-carrier protein] => Malonyl-[acp] methyl ester. Reaction R09543. No gene is listed for this step.
2. Malonyl-[acp] methyl ester => 3-Ketoglutaryl-[acp] methyl ester. Malonyl-[acp] methyl ester + Malonyl-[acyl-carrier protein] <=> 3-Ketoglutaryl-[acp] methyl ester + CO2 + Acyl-carrier protein (R10115, EC 2.3.1.179, 2.3.1.41). Catalysed by 3-oxoacyl-[acyl-carrier-protein] synthase I: RSKD131_3351, RSKD131_3634; 3-oxoacyl-[acyl-carrier-protein] synthase II: RSKD131_0779.
3. 3-Ketoglutaryl-[acp] methyl ester => 3-Hydroxyglutaryl-[acp] methyl ester. 3-Ketoglutaryl-[acp] methyl ester + NADPH + H+ <=> 3-Hydroxyglutaryl-[acp] methyl ester + NADP+ (R10116, EC 1.1.1.100). Catalysed by 3-oxoacyl-[acyl-carrier protein] reductase: RSKD131_0777, RSKD131_0851, RSKD131_1966, RSKD131_2928, RSKD131_3200, RSKD131_3237, RSKD131_3606.
4. 3-Hydroxyglutaryl-[acp] methyl ester => Enoylglutaryl-[acp] methyl ester. 3-Hydroxyglutaryl-[acp] methyl ester <=> Enoylglutaryl-[acp] methyl ester + H2O (R10117, EC 4.2.1.59). Catalysed by 3-hydroxyacyl-[acyl-carrier-protein] dehydratase: RSKD131_1030.
5. Enoylglutaryl-[acp] methyl ester => Glutaryl-[acp] methyl ester. Enoylglutaryl-[acp] methyl ester + NADPH + H+ <=> Glutaryl-[acp] methyl ester + NADP+ (R10118, EC 1.3.1.10). Catalysed by enoyl-[acyl-carrier protein] reductase I: RSKD131_0670, RSKD131_2655, RSKD131_3350.
6. Glutaryl-[acp] methyl ester => 3-Ketopimeloyl-[acp] methyl ester. Glutaryl-[acp] methyl ester + Malonyl-[acyl-carrier protein] <=> 3-Ketopimeloyl-[acp] methyl ester + CO2 + Acyl-carrier protein (R10119, EC 2.3.1.179, 2.3.1.41). Catalysed by 3-oxoacyl-[acyl-carrier-protein] synthase I: RSKD131_3351, RSKD131_3634; 3-oxoacyl-[acyl-carrier-protein] synthase II: RSKD131_0779.
7. 3-Ketopimeloyl-[acp] methyl ester => 3-Hydroxypimeloyl-[acp] methyl ester. 3-Ketopimeloyl-[acp] methyl ester + NADPH + H+ <=> 3-Hydroxypimeloyl-[acp] methyl ester + NADP+ (R10120, EC 1.1.1.100). Catalysed by 3-oxoacyl-[acyl-carrier protein] reductase: RSKD131_0777, RSKD131_0851, RSKD131_1966, RSKD131_2928, RSKD131_3200, RSKD131_3237, RSKD131_3606.
8. 3-Hydroxypimeloyl-[acp] methyl ester => Enoylpimeloyl-[acp] methyl ester. 3-Hydroxypimeloyl-[acp] methyl ester <=> Enoylpimeloyl-[acp] methyl ester + H2O (R10121, EC 4.2.1.59). Catalysed by 3-hydroxyacyl-[acyl-carrier-protein] dehydratase: RSKD131_1030.
9. Enoylpimeloyl-[acp] methyl ester => Pimeloyl-[acyl-carrier protein] methyl ester. Enoylpimeloyl-[acp] methyl ester + NADPH + H+ <=> Pimeloyl-[acyl-carrier protein] methyl ester + NADP+ (R10122, EC 1.3.1.10). Catalysed by enoyl-[acyl-carrier protein] reductase I: RSKD131_0670, RSKD131_2655, RSKD131_3350.
10. Pimeloyl-[acyl-carrier protein] methyl ester => Pimeloyl-[acyl-carrier protein]. Reaction R09725. No gene is listed for this step.

Further reactions
- Dethiobiotin => Biotin. Dethiobiotin + Sulfur donor + 2 S-Adenosyl-L-methionine + 2 e- + 2 H+ <=> Biotin + 2 L-Methionine + 2 5'-Deoxyadenosine (R01078, EC 2.8.1.6). Catalysed by biotin synthase: RSKD131_0234.
- Biotin => Biotinyl-5'-AMP. ATP + Biotin <=> Diphosphate + Biotinyl-5'-AMP (R01074, EC 6.3.4.15). Catalysed by BirA family transcriptional regulator, biotin operon repressor / biotin---[acetyl-CoA-carboxylase] ligase: RSKD131_0845.
- Biotinyl-5'-AMP => Holo-[carboxylase]. Biotinyl-5'-AMP + Apo-[carboxylase] <=> AMP + Holo-[carboxylase] (R05145, EC 6.3.4.15). Catalysed by BirA family transcriptional regulator, biotin operon repressor / biotin---[acetyl-CoA-carboxylase] ligase: RSKD131_0845.
- Biotin sulfoxide => Biotin. Biotin sulfoxide + NADPH + H+ <=> Biotin + NADP+ + H2O (R10127, EC 1.-.-.-). Catalysed by biotin/methionine sulfoxide reductase: RSKD131_3105, RSKD131_4354.
